A KEGG organism pathway
Organism: Proteiniphilum propionicum (Prokaryotes > Bacteria > Bacteroidota > Proteiniphilum)
Derived from the reference map by orthology, which does not show that the pathway is active here.
Only part of this genome's gene assignments is listed here.

Genes:
- ligA (KDN43_07430): DNA ligase (NAD+) [K01972; EC 6.5.1.2]
- polA (KDN43_03620): DNA polymerase I [K02335; EC 2.7.7.7]
- uvrA (KDN43_00450): excinuclease ABC subunit A [K03701]
- uvrA (KDN43_07095): excinuclease ABC subunit A [K03701]
- uvrB (KDN43_09770): excinuclease ABC subunit B [K03702]
- uvrC (KDN43_03585): excinuclease ABC subunit C [K03703]
- mfd (KDN43_01890): transcription-repair coupling factor (superfamily II helicase) [K03723; EC 5.6.2.4]

The pathway described above: Nucleotide excision repair - Proteiniphilum propionicum
KEGG pathway proj03420
Class: Genetic Information Processing > Replication and repair

Nucleotide excision repair (NER) is a mechanism to recognize and repair bulky DNA damage caused by compounds, environmental carcinogens, and exposure to UV-light. In humans hereditary defects in the NER pathway are linked to at least three diseases: xeroderma pigmentosum (XP), Cockayne syndrome (CS), and trichothiodystrophy (TTD). The repair of damaged DNA involves at least 30 polypeptides within two different sub-pathways of NER known as transcription-coupled repair (TCR-NER) and global genome repair (GGR-NER). TCR refers to the expedited repair of lesions located in the actively transcribed strand of genes by RNA polymerase II (RNAP II). In GGR-NER the first step of damage recognition involves XPC-hHR23B complex together with XPE complex (in prokaryotes, uvrAB complex). The following steps of GGR-NER and TCR-NER are similar.
